Reactions with no subsystem in Vibrio mangrovi CECT 7927
Subsystem of EMBL GEMs Vibrio mangrovi CECT 7927, a genome-scale metabolic model of Vibrio mangrovi CECT 7927. It holds 20 reactions and 13 genes.

- NAD+ + 1-Propanol ⇌ H+ + NADH + Propanal in the cytosol. Alcohol dehydrogenase (propanol) (EC 1.1.1.202), encoded by WP_087480650.1.
- NADP+ + Butanol → Butanal + H+ + NADPH in the cytosol. Alcohol dehydrogenase (butanol) NADP depnedent (EC 1.1.1, 1.1.1.-, 1.1.1.1), encoded by WP_087480797.1.
- Arsenate + Reduced thioredoxin → Arsenite + H2O + Oxidized thioredoxin in the cytosol. Arsenate reductase (thioredoxin) (EC 1.20.4.4), encoded by WP_087480642.1.
- Glutaredoxin (oxidized) + 2 Reduced glutathione → Glutaredoxin (reduced) + Oxidized glutathione in the cytosol. Glutaredoxin reductase (EC 1.8.4.2), encoded by WP_087479475.1 or WP_087480582.1.
- 2 Reduced glutathione + S-Sulfo-L-cysteine ⇌ L-Cysteine + Oxidized glutathione + H+ + Sulfite in the cytosol. SCYSSL, no gene assigned.
- 0.000215957 10-Formyltetrahydrofolate + 0.497466 L-Alanine + 0.000215957 S-Adenosyl-L-methionine + 0.286451 L-Arginine + 0.233442 L-Asparagine + 0.233442 L-Aspartate + 52.4155 ATP + 0.00504062 Calcium + 0.00504062 Chloride + 0.000557809 CoA + 9.68419e-05 Co2+ + 0.129292 CTP + 0.000686609 Cu2+ + 0.0886878 L-Cysteine + 0.0253397 DATP + 0.0261638 DCTP + 0.0261638 DGTP + 0.0253397 DTTP + 0.000215957 FAD + 0.00650293 Fe2+ + 0.00756142 Fe3+ + 0.254849 L-Glutamine + 0.254849 L-Glutamate + 0.59329 Glycine + 0.208303 GTP + 47.0666 H2O + 0.0917461 L-Histidine + 0.281354 L-Isoleucine + 0.189029 Potassium + 0.436303 L-Leucine + 0.332324 L-Lysine + 0.148832 L-Methionine + 0.00840103 Magnesium + 0.000215957 5,10-Methylenetetrahydrofolate + 0.000669178 Mn2+ + 9.68419e-05 Menaquinol 8 + 0.00177318 NAD+ + 0.000432883 NADP+ + 0.179414 L-Phenylalanine + 0.214074 L-Proline + 0.000215957 Pyridoxal 5'-phosphate + 0.000215957 Riboflavin + 0.208977 L-Serine + 0.004201 Sulfate + 0.000215957 5,6,7,8-Tetrahydrofolate + 0.000215957 Thiamine diphosphate + 0.245675 L-Threonine + 0.0550478 L-Tryptophan + 0.133541 L-Tyrosine + 0.0968419 Undecaprenyl-diphospho-N-acetylmuramoyl-(N-acetylglucosamine)-L-ala-D-glu-meso-2,6-diaminopimeloyl-D-ala-D-ala + 0.139553 UTP + 0.409798 L-Valine + 0.000330231 Zinc → 52.2462 ADP + 52.2462 H+ + 52.242 Phosphate + 0.749462 Diphosphate in the cytosol. Biomass reaction, no gene assigned.
- (S)-2-Acetolactate + H+ + NADPH → (R)-2,3-Dihydroxy-3-methylbutanoate + NADP+ in the cytosol. Acetohydroxy acid isomeroreductase (EC 1.1.1.86), encoded by WP_087481655.1.
- 3-Oxohexanoyl-CoA + CoA → Acetyl-CoA + Butanoyl-CoA in the cytosol. 3-ketoacyl-CoA thiolase (EC 2.3.1.9), encoded by WP_087479719.1 or WP_087482682.1.
- 3-Oxooctanoyl-CoA + CoA → Acetyl-CoA + Hexanoyl-CoA (n-C6:0CoA) in the cytosol. 3-ketoacyl-CoA thiolase (EC 2.3.1.9), encoded by WP_087479719.1 or WP_087482682.1.
- 3-Oxodecanoyl-CoA + CoA → Acetyl-CoA + Octanoyl-CoA (n-C8:0CoA) in the cytosol. 3-ketoacyl-CoA thiolase (EC 2.3.1.9), encoded by WP_087479719.1 or WP_087482682.1.
- 3-Oxododecanoyl-CoA + CoA → Acetyl-CoA + Decanoyl-CoA (n-C10:0CoA) in the cytosol. 3-ketoacyl-CoA thiolase (EC 2.3.1.9), encoded by WP_087479719.1 or WP_087482682.1.
- 3-Oxotetradecanoyl-CoA + CoA → Acetyl-CoA + Dodecanoyl-CoA (n-C12:0CoA) in the cytosol. 3-ketoacyl-CoA thiolase (EC 2.3.1.9), encoded by WP_087479719.1 or WP_087482682.1.
- 3-Oxohexadecanoyl-CoA + CoA → Acetyl-CoA + Tetradecanoyl-CoA (n-C14:0CoA) in the cytosol. 3-ketoacyl-CoA thiolase (EC 2.3.1.9), encoded by WP_087479719.1 or WP_087482682.1.
- H2O + Phosphonate → H2 + Phosphate in the periplasm. Phosphonate hydrogenase (periplasm), encoded by WP_087482995.1.
- L-Glutamate + N-Succinyl-2-L-amino-6-oxoheptanedioate → 2-Oxoglutarate + N-Succinyl-LL-2,6-diaminoheptanedioate in the cytosol. Succinyldiaminopimelate transaminase (EC 2.6.1.17), encoded by WP_087482585.1.
- D-Fructose → D-Glucose in the cytosol. Xylose isomerase (EC 5.3.1.5), encoded by WP_087482180.1.
- H+ + NADH + Ammonium + Pyruvate → L-Alanine + H2O + NAD+ in the cytosol. L-alanine dehydrogenase (EC 1.4.1.1), encoded by WP_087479563.1.
- H2O + L Cystathionine → 2-Oxobutanoate + L-Cysteine + Ammonium in the cytosol. Cystathionine g lyase, encoded by WP_087479463.1.
- H2O + L Cystathionine → L-Homocysteine + Ammonium + Pyruvate in the cytosol. Cystathionine b lyase, encoded by WP_087479463.1.
- L-Homocysteine + L-Serine → H2O + L Cystathionine in the cytosol. Cystathionine b synthase, no gene assigned.

Genes: WP_087479563.1, WP_087480650.1, WP_087480797.1, WP_087480642.1, WP_087479463.1, WP_087479475.1, WP_087480582.1, WP_087481655.1, WP_087479719.1, WP_087482682.1, WP_087482995.1, WP_087482585.1, WP_087482180.1